Pathway: Glycolysis / Gluconeogenesis - Roseomonas mucosa
KEGG pathway rmuc00010
Organism: Roseomonas mucosa (Prokaryotes > Bacteria > Alphaproteobacteria > Roseomonas)
Derived from the reference map by orthology, which does not show that the pathway is active here.
Class: Metabolism > Carbohydrate metabolism

Glycolysis is the process of converting glucose into pyruvate and generating small amounts of ATP (energy) and NADH (reducing power). It is a central pathway that produces important precursor metabolites: six-carbon compounds of glucose-6P and fructose-6P and three-carbon compounds of glycerone-P, glyceraldehyde-3P, glycerate-3P, phosphoenolpyruvate, and pyruvate. Acetyl-CoA, another important precursor metabolite, is produced by oxidative decarboxylation of pyruvate. When the enzyme genes of this pathway are examined in completely sequenced genomes, the reaction steps of three-carbon compounds from glycerone-P to pyruvate form a conserved core module, which is found in almost all organisms and which sometimes contains operon structures in bacterial genomes. Gluconeogenesis is a synthesis pathway of glucose from noncarbohydrate precursors. It is essentially a reversal of glycolysis with minor variations of alternative paths.

[Glycolysis (Embden-Meyerhof pathway), glucose => pyruvate (module M00001, complete in this genome)]
1. alpha-D-Glucose => alpha-D-Glucose 6-phosphate. ATP + alpha-D-Glucose <=> ADP + alpha-D-Glucose 6-phosphate (R01786, EC 2.7.1.2). Catalysed by glucokinase: glk (FOB66_17010).
2. alpha-D-Glucose 6-phosphate <=> D-Fructose 6-phosphate (R13199, EC 5.3.1.9). Catalysed by glucose-6-phosphate isomerase: FOB66_04445.
3. D-Fructose 6-phosphate => D-Fructose 1,6-bisphosphate. ATP + D-Fructose 6-phosphate <=> ADP + D-Fructose 1,6-bisphosphate (R00756, EC 2.7.1.11). Catalysed by 6-phosphofructokinase 2: FOB66_12840.
4. D-Fructose 1,6-bisphosphate <=> Glycerone phosphate + D-Glyceraldehyde 3-phosphate (R01068, EC 4.1.2.13). Catalysed by fructose-bisphosphate aldolase, class II: fbaA (FOB66_22235); fructose-bisphosphate aldolase, class I: FOB66_12695.
5. Glycerone phosphate <=> D-Glyceraldehyde 3-phosphate. D-Glyceraldehyde 3-phosphate <=> Glycerone phosphate (R01015, EC 5.3.1.1). Catalysed by triosephosphate isomerase (TIM): FOB66_10165.
6. D-Glyceraldehyde 3-phosphate <=> 3-Phospho-D-glyceroyl phosphate. D-Glyceraldehyde 3-phosphate + Orthophosphate + NAD+ <=> 3-Phospho-D-glyceroyl phosphate + NADH + H+ (R01061, EC 1.2.1.12). Catalysed by glyceraldehyde 3-phosphate dehydrogenase (phosphorylating): gap (FOB66_09050), gap (FOB66_17815).
7. 3-Phospho-D-glyceroyl phosphate <=> 3-Phospho-D-glycerate. ATP + 3-Phospho-D-glycerate <=> ADP + 3-Phospho-D-glyceroyl phosphate (R01512, EC 2.7.2.3). Catalysed by phosphoglycerate kinase: FOB66_09035.
8. 3-Phospho-D-glycerate <=> 2-Phospho-D-glycerate. 2-Phospho-D-glycerate <=> 3-Phospho-D-glycerate (R01518, EC 5.4.2.11, 5.4.2.12). Catalysed by 2,3-bisphosphoglycerate-independent phosphoglycerate mutase: FOB66_17485; 2,3-bisphosphoglycerate-dependent phosphoglycerate mutase: FOB66_15775.
9. 2-Phospho-D-glycerate <=> Phosphoenolpyruvate. 2-Phospho-D-glycerate <=> Phosphoenolpyruvate + H2O (R00658, EC 4.2.1.11). Catalysed by enolase 1/2/3: FOB66_10190.
10. Phosphoenolpyruvate => Pyruvate. ATP + Pyruvate <=> ADP + Phosphoenolpyruvate (R00200, EC 2.7.1.40). Catalysed by pyruvate kinase: FOB66_21325, pyk (FOB66_08190).

[Gluconeogenesis, oxaloacetate => fructose-6P (module M00003, complete in this genome)]
1. Oxaloacetate => Phosphoenolpyruvate. ATP + Oxaloacetate <=> ADP + Phosphoenolpyruvate + CO2 (R00341, EC 4.1.1.49). Catalysed by phosphoenolpyruvate carboxykinase (ATP): pckA (FOB66_19265).
2. Phosphoenolpyruvate <=> 2-Phospho-D-glycerate. Reaction R00658 (FOB66_10190), as in step 9 of module M00001.
3. 2-Phospho-D-glycerate <=> 3-Phospho-D-glycerate. Reaction R01518 (FOB66_17485, FOB66_15775), as in step 8 of module M00001.
4. 3-Phospho-D-glycerate <=> 3-Phospho-D-glyceroyl phosphate. Reaction R01512 (FOB66_09035), as in step 7 of module M00001.
5. 3-Phospho-D-glyceroyl phosphate <=> D-Glyceraldehyde 3-phosphate. Reaction R01061 (gap), as in step 6 of module M00001.
6. D-Glyceraldehyde 3-phosphate <=> Glycerone phosphate. Reaction R01015 (FOB66_10165), as in step 5 of module M00001.
7. Glycerone phosphate + D-Glyceraldehyde 3-phosphate <=> D-Fructose 1,6-bisphosphate. Reaction R01068 (fbaA, FOB66_12695), as in step 4 of module M00001.
8. D-Fructose 1,6-bisphosphate => D-Fructose 6-phosphate. D-Fructose 1,6-bisphosphate + H2O <=> D-Fructose 6-phosphate + Orthophosphate (R00762, EC 3.1.3.11). Catalysed by fructose-1,6-bisphosphatase II / sedoheptulose-1,7-bisphosphatase: glpX (FOB66_09010).

[Pyruvate oxidation, pyruvate => acetyl-CoA (module M00307, complete in this genome)]
1. Pyruvate + Thiamin diphosphate => 2-(alpha-Hydroxyethyl)thiamine diphosphate. Pyruvate + Thiamin diphosphate <=> 2-(alpha-Hydroxyethyl)thiamine diphosphate + CO2 (R00014, EC 1.2.4.1). Catalysed by pyruvate dehydrogenase E1 component subunit alpha: pdhA (FOB66_10200); pyruvate dehydrogenase E1 component subunit beta: FOB66_10205.
2. 2-(alpha-Hydroxyethyl)thiamine diphosphate + Enzyme N6-(lipoyl)lysine <=> [Dihydrolipoyllysine-residue acetyltransferase] S-acetyldihydrolipoyllysine + Thiamin diphosphate (R03270, EC 1.2.4.1). Catalysed by pyruvate dehydrogenase E1 component subunit alpha: pdhA; pyruvate dehydrogenase E1 component subunit beta: FOB66_10205.
3. [Dihydrolipoyllysine-residue acetyltransferase] S-acetyldihydrolipoyllysine <=> Acetyl-CoA + Enzyme N6-(dihydrolipoyl)lysine. Acetyl-CoA + Enzyme N6-(dihydrolipoyl)lysine <=> CoA + [Dihydrolipoyllysine-residue acetyltransferase] S-acetyldihydrolipoyllysine (R02569, EC 2.3.1.12). Catalysed by pyruvate dehydrogenase E2 component (dihydrolipoyllysine-residue acetyltransferase): FOB66_10210.
  Alternative to steps 1-3: Pyruvate => Acetyl-CoA. Pyruvate + CoA + NAD+ <=> Acetyl-CoA + CO2 + NADH + H+ (R00209, EC 1.2.1.104). Catalysed by pyruvate dehydrogenase E1 component subunit alpha: pdhA; pyruvate dehydrogenase E1 component subunit beta: FOB66_10205; dihydrolipoyl dehydrogenase: FOB66_04535, lpdA (FOB66_10225); pyruvate dehydrogenase E2 component (dihydrolipoyllysine-residue acetyltransferase): FOB66_10210.
4. Enzyme N6-(dihydrolipoyl)lysine <=> Enzyme N6-(lipoyl)lysine. Enzyme N6-(dihydrolipoyl)lysine + NAD+ <=> Enzyme N6-(lipoyl)lysine + NADH + H+ (R07618, EC 1.8.1.4). Catalysed by dihydrolipoyl dehydrogenase: FOB66_04535, lpdA.

[Further reactions]
  alpha-D-Glucose <=> beta-D-Glucose (R01602, EC 5.1.3.3). Catalysed by aldose 1-epimerase: FOB66_03640.
  beta-D-Glucose => beta-D-Glucose 6-phosphate. ATP + beta-D-Glucose <=> ADP + beta-D-Glucose 6-phosphate (R01600, EC 2.7.1.2). Catalysed by glucokinase: glk.
  alpha-D-Glucose 6-phosphate <=> beta-D-Glucose 6-phosphate (R02739, EC 5.3.1.9). Catalysed by glucose-6-phosphate isomerase: FOB66_04445.
  alpha-D-Glucose 6-phosphate <=> beta-D-Fructose 6-phosphate (R02740, EC 5.3.1.9). Catalysed by glucose-6-phosphate isomerase: FOB66_04445.
  Pyruvate <=> Phosphoenolpyruvate. ATP + Pyruvate + Orthophosphate <=> AMP + Phosphoenolpyruvate + Diphosphate (R00206, EC 2.7.9.1). Catalysed by pyruvate, orthophosphate dikinase: FOB66_13615.
  Acetate => Acetyl-CoA. ATP + Acetate + CoA <=> AMP + Diphosphate + Acetyl-CoA (R00235, EC 6.2.1.1). Catalysed by acetyl-CoA synthetase: acs (FOB66_19635).
  Acetaldehyde <=> Acetate. Acetaldehyde + NAD+ + H2O <=> Acetate + NADH + H+ (R00710, EC 1.2.1.3). Catalysed by aldehyde dehydrogenase (NAD+): FOB66_04205.
  Acetaldehyde <=> Acetate. Acetaldehyde + NADP+ + H2O <=> Acetate + NADPH + H+ (R00711, EC 1.2.1.-). Catalysed by aldehyde dehydrogenase: FOB66_19405.
  (S)-Lactate <=> Pyruvate. (S)-Lactate + NAD+ <=> Pyruvate + NADH + H+ (R00703, EC 1.1.1.27). Catalysed by L-lactate dehydrogenase: FOB66_04895.
  Ethanol <=> Acetaldehyde. Ethanol + NADP+ <=> Acetaldehyde + NADPH + H+ (R00746, EC 1.1.1.2). Catalysed by alcohol dehydrogenase (NADP+): FOB66_17360.
  Ethanol <=> Acetaldehyde. Ethanol + NAD+ <=> Acetaldehyde + NADH + H+ (R00754, EC 1.1.1.1). Catalysed by S-(hydroxymethyl)glutathione dehydrogenase / alcohol dehydrogenase: FOB66_08410; alcohol dehydrogenase, propanol-preferring: adhP (FOB66_19400).

[Compounds on the reference map, across all species]
Pyruvate; Acetyl-CoA; D-Glucose; Acetate; Oxaloacetate; Thiamin diphosphate; Phosphoenolpyruvate; Acetaldehyde; D-Fructose 6-phosphate; D-Glucose 1-phosphate; Glycerone phosphate; D-Glyceraldehyde 3-phosphate; (S)-Lactate; 3-Phospho-D-glycerate; beta-D-Glucose; 3-Phospho-D-glyceroyl phosphate; alpha-D-Glucose; D-Fructose 1,6-bisphosphate; Ethanol; 2-Phospho-D-glycerate; alpha-D-Glucose 6-phosphate; 2,3-Bisphospho-D-glycerate; beta-D-Glucose 6-phosphate; Salicin; 2-(alpha-Hydroxyethyl)thiamine diphosphate; Arbutin; Arbutin 6-phosphate; Salicin 6-phosphate; Enzyme N6-(lipoyl)lysine; Enzyme N6-(dihydrolipoyl)lysine; [Dihydrolipoyllysine-residue acetyltransferase] S-acetyldihydrolipoyllysine

[Modules complete in this genome]
  Glycolysis, core module involving three-carbon compounds (M00002)
  Gluconeogenesis, oxaloacetate => fructose-6P (M00003)
  Glycolysis (Embden-Meyerhof pathway), glucose => pyruvate (M00001)
  Pyruvate oxidation, pyruvate => acetyl-CoA (M00307)

[Related pathways]
  Citrate cycle (TCA cycle); Pentose phosphate pathway; Starch and sucrose metabolism; Pyruvate metabolism; Propanoate metabolism; Carbon fixation by Calvin cycle
